A KEGG organism pathway
Organism: Phaeobacter inhibens DSM 17395 (Prokaryotes > Bacteria > Alphaproteobacteria > Phaeobacter)
The steps and any description are KEGG's general ones. This genome's genes are matched to them by orthology.

[Reaction sequence 1]
1) Tetrahydrofolate <=> 5,10-Methylenetetrahydrofolate. 5,10-Methylenetetrahydrofolate + Glycine + H2O <=> Tetrahydrofolate + L-Serine (R00945, EC 2.1.2.1). Catalysed by glycine hydroxymethyltransferase: glyA (PGA1_c11870), PGA1_c24580.
2) 5,10-Methylenetetrahydrofolate <=> 5,10-Methenyltetrahydrofolate. 5,10-Methylenetetrahydrofolate + NADP+ <=> 5,10-Methenyltetrahydrofolate + NADPH (R01220, EC 1.5.1.5). Catalysed by methylenetetrahydrofolate dehydrogenase (NADP+) / methenyltetrahydrofolate cyclohydrolase: folD (PGA1_c06010).
3) 5,10-Methenyltetrahydrofolate <=> 10-Formyltetrahydrofolate. 5,10-Methenyltetrahydrofolate + H2O <=> 10-Formyltetrahydrofolate + H+ (R01655, EC 3.5.4.9). Catalysed by methylenetetrahydrofolate dehydrogenase (NADP+) / methenyltetrahydrofolate cyclohydrolase: folD.
4) 10-Formyltetrahydrofolate <=> Tetrahydrofolate. Tetrahydrofolate + Formate + ATP <=> ADP + Orthophosphate + 10-Formyltetrahydrofolate (R00943, EC 6.3.4.3). Catalysed by formate--tetrahydrofolate ligase: fhs (PGA1_c05990).

[Reaction sequence 2]
1) Choline => Betaine aldehyde. Choline + Acceptor <=> Betaine aldehyde + Reduced acceptor (R01025, EC 1.1.99.1). Catalysed by choline dehydrogenase: betA (PGA1_c21660).
2) Betaine aldehyde => Betaine. Betaine aldehyde + NAD+ + H2O <=> Betaine + NADH + 2 H+ (R02565, EC 1.2.1.8). Catalysed by betaine-aldehyde dehydrogenase: betB2 (PGA1_c21670). Alternatively: Betaine aldehyde + NADP+ + H2O <=> Betaine + NADPH + 2 H+ (R02566, EC 1.2.1.8). Catalysed by betaine-aldehyde dehydrogenase: betB2.

[Reaction sequence 3 (genes listed for only part of it)]
1) L-Methionine => S-Adenosyl-L-methionine. Orthophosphate + Diphosphate + S-Adenosyl-L-methionine <=> ATP + L-Methionine + H2O (R00177, EC 2.5.1.6). Catalysed by S-adenosylmethionine synthetase: metK (PGA1_c04780).
2) S-Adenosyl-L-methionine => S-Adenosyl-L-homocysteine. S-Adenosyl-L-methionine + DNA cytosine <=> S-Adenosyl-L-homocysteine + 5-Methylcytosine in DNA (R04858, EC 2.1.1.37). Catalysed by DNA (cytosine-5)-methyltransferase 1: naeIM (PGA1_c09390), PGA1_c22570.
3) S-Adenosyl-L-homocysteine => L-Homocysteine. S-Adenosyl-L-homocysteine + H2O <=> Adenosine + L-Homocysteine (R00192, EC 3.13.2.1). Catalysed by adenosylhomocysteinase: ahcY (PGA1_c35420).
4) L-Serine + L-Homocysteine => L-Cystathionine. Reaction R01290. No gene is listed for this step.

[Further reactions]
N,N-Dimethylglycine => Sarcosine. N,N-Dimethylglycine + Tetrahydrofolate + Electron-transferring flavoprotein <=> Sarcosine + 5,10-Methylenetetrahydrofolate + Reduced electron-transferring flavoprotein (R01565, EC 1.5.8.4). Catalysed by dimethylglycine dehydrogenase: dmgdH (PGA1_262p01400), dmgdH1 (PGA1_c14040), dmgdH2 (PGA1_c25540), dmgdH3 (PGA1_c28230), dmgdH4 (PGA1_c33130).
5-Methyltetrahydrofolate <=> Tetrahydrofolate. 5-Methyltetrahydrofolate + L-Homocysteine <=> Tetrahydrofolate + L-Methionine (R00946, EC 2.1.1.13). Catalysed by 5-methyltetrahydrofolate--homocysteine methyltransferase: PGA1_c13370, PGA1_c16040.
Tetrahydrofolate <=> 5,10-Methylenetetrahydrofolate. [Protein]-S8-aminomethyldihydrolipoyllysine + Tetrahydrofolate <=> Dihydrolipoylprotein + 5,10-Methylenetetrahydrofolate + Ammonia (R04125, EC 2.1.2.10). Catalysed by glycine cleavage system T protein (aminomethyltransferase): gcvT (PGA1_78p00290).
5,10-Methylenetetrahydrofolate <=> Dihydrofolate. dUMP + 5,10-Methylenetetrahydrofolate <=> Dihydrofolate + dTMP (R02101, EC 2.1.1.45). Catalysed by thymidylate synthase: thyA (PGA1_c21180).
Dihydrofolate <=> Tetrahydrofolate. Tetrahydrofolate + NAD+ <=> Dihydrofolate + NADH + H+ (R00936, EC 1.5.1.3). Catalysed by dihydrofolate reductase: folA (PGA1_c21170).
Dihydrofolate <=> Tetrahydrofolate. Tetrahydrofolate + NADP+ <=> Dihydrofolate + NADPH + H+ (R00939, EC 1.5.1.3). Catalysed by dihydrofolate reductase: folA.
5,10-Methylenetetrahydrofolate => 5-Methyltetrahydrofolate. 5-Methyltetrahydrofolate + NAD+ <=> 5,10-Methylenetetrahydrofolate + NADH + H+ (R07168, EC 1.5.1.54). Catalysed by methylenetetrahydrofolate reductase (NADH): metF (PGA1_c11700), PGA1_c16050.
5,10-Methenyltetrahydrofolate => Folinic acid. Folinic acid <=> 5,10-Methenyltetrahydrofolate + H2O (R02300, EC 2.1.2.10). Catalysed by glycine cleavage system T protein (aminomethyltransferase): gcvT.
Folinic acid => 5,10-Methenyltetrahydrofolate. ATP + Folinic acid + H+ <=> ADP + Orthophosphate + 5,10-Methenyltetrahydrofolate (R02301, EC 6.3.3.2). Catalysed by 5-formyltetrahydrofolate cyclo-ligase: PGA1_c21820.
5,10-Methenyltetrahydrofolate => Tetrahydrofolate. 5'-Phosphoribosylglycinamide + 5,10-Methenyltetrahydrofolate + H2O <=> 5'-Phosphoribosyl-N-formylglycinamide + Tetrahydrofolate (R04326, EC 2.1.2.2). Catalysed by phosphoribosylglycinamide formyltransferase 1: purN (PGA1_c13270).
10-Formyltetrahydrofolate <=> Tetrahydrofolate. 10-Formyltetrahydrofolate + 5'-Phosphoribosylglycinamide <=> Tetrahydrofolate + 5'-Phosphoribosyl-N-formylglycinamide (R04325, EC 2.1.2.2). Catalysed by phosphoribosylglycinamide formyltransferase 1: purN.
10-Formyltetrahydrofolate <=> Tetrahydrofolate. 10-Formyltetrahydrofolate + 1-(5'-Phosphoribosyl)-5-amino-4-imidazolecarboxamide <=> Tetrahydrofolate + 1-(5'-Phosphoribosyl)-5-formamido-4-imidazolecarboxamide (R04560, EC 2.1.2.3). Catalysed by phosphoribosylaminoimidazolecarboxamide formyltransferase / IMP cyclohydrolase: purH (PGA1_c32860).
Folate => Tetrahydrofolate. Tetrahydrofolate + 2 NAD+ <=> Folate + 2 NADH + 2 H+ (R00937, EC 1.5.1.3). Catalysed by dihydrofolate reductase: folA.
Folate => Tetrahydrofolate. Tetrahydrofolate + 2 NADP+ <=> Folate + 2 NADPH + 2 H+ (R00940, EC 1.5.1.3). Catalysed by dihydrofolate reductase: folA.
Folate <=> Dihydrofolate. Dihydrofolate + NAD+ <=> Folate + NADH + H+ (R02235, EC 1.5.1.3). Catalysed by dihydrofolate reductase: folA.
Folate <=> Dihydrofolate. Dihydrofolate + NADP+ <=> Folate + NADPH + H+ (R02236, EC 1.5.1.3). Catalysed by dihydrofolate reductase: folA.

[Other genes on the map]
gcvP (PGA1_78p00310): glycine dehydrogenase [K00281; EC 1.4.4.2]
lpdA (PGA1_78p00260): dihydrolipoyl dehydrogenase LpdA [K00382; EC 1.8.1.4]
lpd2 (PGA1_c03550): dihydrolipoyl dehydrogenase 2 [K00382; EC 1.8.1.4]
lpdA2 (PGA1_c17390): dihydrolipoyl dehydrogenase LpdA [K00382; EC 1.8.1.4]
lpdA3 (PGA1_c23190): dihydrolipoyl dehydrogenase LpdA [K00382; EC 1.8.1.4]
gcvH (PGA1_78p00300): glycine cleavage system protein GcvH [K02437]
gcvH (PGA1_c05560): glycine cleavage system protein GcvH [K02437]

This pathway is One carbon pool by folate - Phaeobacter inhibens DSM 17395.
KEGG pathway pga00670
Class: Metabolism > Metabolism of cofactors and vitamins

[Modules complete in this genome]
C1-unit interconversion, prokaryotes (M00140)
Betaine biosynthesis, choline => betaine (M00555)
Glycine cleavage system (M00621)
